Serotonin biosynthesis in Erpetoichthys calabaricus

Class: Aromatic compound metabolism. Proteins placed by automatic annotation (unreviewed entries).

Sub-pathway: serotonin from L-tryptophan
Step 1 of 2: tryptophan 5-monooxygenase (EC 1.14.16.4). Genes: TPH2 (A0A8C4RM58), TPH1 (A0A8C4TCY8)
  (6R)-L-erythro-5,6,7,8-tetrahydrobiopterin + L-tryptophan + O2 = 5-hydroxy-L-tryptophan + (4aS,6R)-4a-hydroxy-L-erythro-5,6,7,8-tetrahydrobiopterin [RHEA:16709]
